Fatty Acid Oxidation (Laurate) (SMP0643821)

Organism: Bacteroides graminisolvens DSM 19988 = JCM 15093
Category: Metabolite Pathway / Metabolic
Propagated by homology from SMP0001036

Summary:
Fatty acid oxidation is also known as beta-oxidation. Fatty acids are an important energy source because they are anhydrous and can be reduced. Fatty acids are good sources of energy as they yield more energy than carbohydrates. The fatty acid oxidation pathway degrades fatty acids into acetyl-CoA under anaerobic and aerobic conditions. Enzymes of this pathway can process short and long chain fatty acids. The first step in the pathway is the conversion of acyl-CoA to enoyl-CoA. The pathway continues in a cycle, each turn removing two carbon atoms from the input acyl-CoA to produce acetyl-CoA. Each turn also produces NADH.

Proteins:
3-oxoacyl-[acyl-carrier-protein] synthase 2

Genes in the diagram:
menB, JCM15093_1189, JCM15093_291, JCM15093_1030

Compounds and other labels in the diagram:
(2E)-Dodecenoyl-CoA; 3-Hydroxydodecanoyl-CoA; 3-Oxododecanoyl-CoA; Acetyl-CoA; Adenosine monophosphate; Adenosine triphosphate; an oxidized electron-transfer flavoprotein ; Coenzyme A; Decanoyl-CoA; Dodecanoic acid; Fatty acid; Hydrogen Ion; Lauroyl-CoA; NAD; NADH; Reduced electron-transfer flavoprotein; Water

Reactions among these elements:
1. Lauroyl-CoA + Hydrogen Ion + an oxidized electron-transfer flavoprotein  => (2E)-Dodecenoyl-CoA + Reduced electron-transfer flavoprotein